beta-Lactam resistance - Streptococcus iners
KEGG pathway sins01501
Organism: Streptococcus iners (Prokaryotes > Bacteria > Bacilli > Streptococcus)
Genes are placed on KEGG's reference pathway by orthology. The organism may not use every step.
Only part of this genome's gene assignments is listed here.
Class: Human Diseases > Drug resistance: antimicrobial

Interactions and regulation (reference wiring, genes placed by orthology):
* Key: -> activation, -| inhibition, => induced expression, =| repressed expression, --- binding, -+- dissociation, ..> indirect effect, -/- lost interaction, ... state change.
* beta-Lactam antibiotics -| pbp1a; pbp1b; pbp2b; pbp2X

Genes:
* pbp2b (PW252_03995): penicillin-binding protein 2B [K00687]
* pbp1b (PW252_00655): penicillin-binding protein 1B [K03693]
* pbp1a (PW252_02045): penicillin-binding protein 1A [K05366; EC 2.4.99.28, 3.4.16.4]
* pbp2X (PW252_09080): penicillin-binding protein 2X [K12556]
